Ligand: VWF
Organism: Gallus gallus

Receptors in cell-cell communication lists:
1. GP9: listed by ConnectomeDB2025; inferred from the human pair; PMID 12361948
2. ITGA2B: listed by ConnectomeDB2025; inferred from the human pair; PMID 1737795
3. ITGA4: listed by ConnectomeDB2025; inferred from the human pair; PMID 10816592
4. ITGA9: listed by ConnectomeDB2025; inferred from the human pair; PMID 10816592
5. ITGAV (Integrin alpha-V): listed by ConnectomeDB2025; inferred from the human pair; PMID 18927433
6. ITGB1 (Integrin beta-1): listed by ConnectomeDB2025; inferred from the human pair; PMID 10816592
7. ITGB3: listed by ConnectomeDB2025; inferred from the human pair; PMID 1737795, 18927433
8. LRP1 (Low-density lipoprotein receptor-related protein 1): listed by ConnectomeDB2025; inferred from the human pair; PMID 22234691
9. LRRC26: listed by ConnectomeDB2025; inferred from the human pair; PMID 12087105, 12183630, 6336654
10. SCARA5: listed by ConnectomeDB2025; inferred from the human pair; PMID 31126000
11. SELP: listed by ConnectomeDB2025; inferred from the human pair; PMID 16418330
12. STAB2: listed by ConnectomeDB2025; inferred from the human pair; PMID 30124466